A KEGG organism pathway
Organism: Cyprinodon variegatus (sheepshead minnow) (Eukaryotes > Animals > Fishes > other Teleostei)
Projected from a reference pathway through KEGG orthologs, so not all of it need apply to this organism.

[Interactions and regulation (reference wiring, genes placed by orthology)]
- 107088912 [CDH1] activates ctnnb1/107101293 [CTNNB1].
- ctnnb1/107101293 [CTNNB1] is linked to ctnna2/ctnna1 and arhgap10 (relation type not given).
- arhgap10 activates actb2/107096517 [ACTB_G1].
- cbl/107098202 [CBL] ubiquitinates met.
- met phosphorylates gab1/107089396 [GAB1].
- gab1/107089396 [GAB1] activates pik3r1 group (pik3r1, pik3r2, pik3cb, pik3cd, pik3ca, 107083639 [PIK3R1_2_3], 107088248 [PIK3R1_2_3], 107097814 [PIK3R1_2_3], 107099901 [PIK3R1_2_3], 107099902 [PIK3R1_2_3], 107082599 [PIK3CA_B_D], zgc:158659) and crkl/crk/107081852 [CRK].
- pik3r1 group activates cdc42 group (cdc42, 107082186 [CDC42], 107082256 [CDC42], 107083933 [CDC42], 107086129 [CDC42]).
- cdc42 group activates wasl/107088342 [WASL]/si:dkey-197j19.6.
- wasl/107088342 [WASL]/si:dkey-197j19.6 activates actr3 group (actr3, arpc5b, arpc4, arpc4l, arpc3, arpc1a, arpc1b, arpc2, zgc:101810, 107095754 [ACTR2], 107086438 [ACTR3], 107099262 [ARPC5], 107084157 [ARPC1A_B]).
- actr3 group activates actb2/107096517 [ACTB_G1].
- crkl/crk/107081852 [CRK] activates dock1.
- dock1 activates 107092536 [RAC1].
- 107092536 [RAC1] activates wasf1/wasf2.
- wasf1/wasf2 activates actr3 group.
- src activates hcls1/cttn and ptk2aa/107088538 [PTK2].
- hcls1/cttn activates dnm3b group (dnm3b, dnm1a, dnm3a, dnm2a, dnm2b, 107104264 [DNM1_3]).
- ptk2aa/107088538 [PTK2] activates bcar1.
- bcar1 phosphorylates pxnb.
- pxnb activates actb2/107096517 [ACTB_G1].
- fn1a activates itga5 group (itga5, itgb1, 107097896 [ITGA5], 107094308 [ITGB1]).
- itga5 group activates ilk.
- ilk phosphorylates pxnb.
- arhgef26 activates rhogb/107089030 [RHOG]/107089047 [RHOG].
- rhogb/107089030 [RHOG]/107089047 [RHOG] activates elmo1/elmo2/elmo3.
- elmo1/elmo2/elmo3 activates dock1.
- rhoab group (rhoab, 107087055 [RHOA], 107092037 [RHOA], 107098535 [RHOA], 107100393 [RHOA], 107103110 [RHOA]) activates actb2/107096517 [ACTB_G1].
- vcl/107084591 [VCL]/107086586 [VCL] activates actb2/107096517 [ACTB_G1].

[Genes]
- 107082599: phosphatidylinositol 4,5-bisphosphate 3-kinase catalytic subunit alpha isoform [K00922; EC 2.7.1.153]
- pik3cb (107082662): phosphatidylinositol 4,5-bisphosphate 3-kinase catalytic subunit beta isoform [K00922; EC 2.7.1.153]
- pik3cd (107086882): phosphatidylinositol 4,5-bisphosphate 3-kinase catalytic subunit delta isoform [K00922; EC 2.7.1.153]
- pik3ca (107096583): phosphatidylinositol 4,5-bisphosphate 3-kinase catalytic subunit alpha isoform [K00922; EC 2.7.1.153]
- zgc:158659 (107102211): phosphatidylinositol 4,5-bisphosphate 3-kinase catalytic subunit alpha isoform-like [K00922; EC 2.7.1.153]
- dnm3b (107083642): dynamin-3-like [K01528; EC 3.6.5.5]
- dnm1a (107095936): dynamin-1 isoform X1 [K01528; EC 3.6.5.5]
- dnm3a (107099747): dynamin-3 [K01528; EC 3.6.5.5]
- 107104264: LOW QUALITY PROTEIN: dynamin-1-like [K01528; EC 3.6.5.5]
- ctnnb1 (107089628): catenin beta 1 [K02105]
- 107101293: catenin beta 1 [K02105]
- 107083639: phosphatidylinositol 3-kinase regulatory subunit gamma-like [K02649]
- 107088248: phosphatidylinositol 3-kinase regulatory subunit gamma-like isoform X1 [K02649]
- pik3r1 (107092854): phosphatidylinositol 3-kinase regulatory subunit alpha isoform X1 [K02649]
- pik3r2 (107095122): phosphatidylinositol 3-kinase regulatory subunit beta [K02649]
- 107097814: phosphatidylinositol 3-kinase regulatory subunit alpha-like [K02649]
- 107099901: phosphatidylinositol 3-kinase regulatory subunit alpha-like [K02649]
- 107099902: phosphatidylinositol 3-kinase regulatory subunit gamma-like isoform X1 [K02649]
- 107092536: ras-related C3 botulinum toxin substrate 1 [K04392]
- 107082186: cell division control protein 42 homolog [K04393]
- 107082256: cell division control protein 42 homolog [K04393]
- 107083933: cell division control protein 42 homolog isoform X1 [K04393]
- cdc42 (107085118): cell division control protein 42 homolog isoform X1 [K04393]
- 107086129: cell division control protein 42 homolog [K04393]
- 107081852: C-crk adapter molecule crk [K04438]
- crkl (107090966): crk-like protein [K04438]
- crk (107094348): adapter molecule crk [K04438]
- 107087055: rho-related GTP-binding protein RhoA-C-like [K04513]
- 107092037: rho-related GTP-binding protein RhoA-D [K04513]
- 107098535: Ras homolog gene family, member A [K04513]
- rhoab (107099133): rho-related GTP-binding protein RhoA-B [K04513]
- 107100393: rho-related GTP-binding protein RhoA-C [K04513]
- 107103110: transforming protein RhoA [K04513]
- clta (107083434): clathrin light chain A isoform X1 [K04644]
- cltb (107086561): clathrin light chain B isoform X1 [K04645]
- cltcl1 (107089681): clathrin heavy chain 2 isoform X1 [K04646]
- 107101887: clathrin heavy chain 1 isoform X1 [K04646]
- 107104663: clathrin heavy chain 1-like isoform X1 [K04646]
- cbl (107088320): E3 ubiquitin-protein ligase CBL [K04707; EC 2.3.2.27]
- 107098202: E3 ubiquitin-protein ligase CBL-like [K04707; EC 2.3.2.27]
- met (107083224): hepatocyte growth factor receptor isoform X1 [K05099; EC 2.7.10.1]
- 107088912: B-cadherin-like [K05689]
- ctnna2 (107083597): catenin alpha [K05691]
- ctnna1 (107086302): catenin alpha [K05691]
- actb2 (107087176): actin, cytoplasmic 1 [K05692]
- 107096517: actin, cytoplasmic 2 [K05692]
- 107084591: vinculin-like isoform X1 [K05700]
- 107086586: vinculin-like isoform X1 [K05700]
- vcl (107089456): vinculin isoform X1 [K05700]
- src (107083711): proto-oncogene tyrosine-protein kinase Src-like [K05704; EC 2.7.10.2]
- src (107097107): proto-oncogene tyrosine-protein kinase Src isoform X1 [K05704; EC 2.7.10.2]
- fn1a (107092660): fibronectin-like [K05717]
- itgb1 (107090367): integrin beta-1 [K05719]
- 107094308: integrin beta-1-like [K05719]
- 107088538: focal adhesion kinase 1-like isoform X1 [K05725; EC 2.7.10.2]
- ptk2aa (107096201): focal adhesion kinase 1-like isoform X1 [K05725; EC 2.7.10.2]
- bcar1 (107096741): breast cancer anti-estrogen resistance 1 [K05726]
- wasf2 (107083297): WAS protein family, member 2 [K05748]
- wasf1 (107086049): WAS protein family, member 1 [K05753]
- arpc5b (107085949): actin-related protein 2/3 complex subunit 5 [K05754]
- 107099262: actin-related protein 2/3 complex subunit 5-like [K05754]
- arpc4 (107094019): actin-related protein 2/3 complex subunit 4 [K05755]
- arpc4l (107102029): actin-related protein 2/3 complex subunit 4 [K05755]
- arpc3 (107099864): actin-related protein 2/3 complex subunit 3 [K05756]
- 107084157: actin-related protein 2/3 complex subunit 1A-like [K05757]
- arpc1a (107094101): actin-related protein 2/3 complex subunit 1A [K05757]
- arpc1b (107094106): actin-related protein 2/3 complex subunit 1B-like [K05757]
- arpc2 (107095725): actin-related protein 2/3 complex subunit 2 [K05758]
- pxnb (107084658): paxillin [K05760]
- hcls1 (107095911): src substrate cortactin-like [K06106]
- cttn (107099276): src substrate cortactin isoform X1 [K06106]
- ilk (107087916): integrin-linked protein kinase-like [K06272; EC 2.7.11.1]
- ilk (107099544): integrin-linked protein kinase [K06272; EC 2.7.11.1]
- cav1 (107083221): caveolin-1 [K06278]
- shc1 (107088415): SHC-transforming protein 1 isoform X1 [K06279]
- itga5 (107091914): integrin alpha-5-like [K06484]
- 107097896: integrin alpha-5-like [K06484]
- rhogb (107082942): rho-related GTP-binding protein RhoG-like [K07863]
- 107089030: rho-related GTP-binding protein RhoG-like [K07863]
- 107089047: rho-related GTP-binding protein RhoG-like [K07863]
- 107089396: GRB2-associated-binding protein 1 [K09593]
- gab1 (107103874): GRB2-associated-binding protein 1 [K09593]
- elmo1 (107083278): engulfment and cell motility protein 1 [K12366]
- cav2 (107083229): caveolin-2 [K12958]
- 107093336: caveolin-2-like [K12958]
- cav4a (107096117): caveolin-2-like [K12958]
- cav3 (107093348): caveolin-3-like [K12959]
- dock1 (107085538): dedicator of cytokinesis protein 1 [K13708]
- mad2l2 (107099934): mitotic spindle assembly checkpoint protein MAD2B [K13728]
- arhgap10 (107102825): rho GTPase-activating protein 10 isoform X1 [K13736]
- cd2ap (107095716): CD2-associated protein [K13738]
- arhgef26 (107081939): rho guanine nucleotide exchange factor 26 [K13744]
- 107088873: septin-9-like [K16938]
- 107090573: flocculation protein FLO11-like [K16938]
- septin9b (107091175): septin-9-like [K16938]
- sept3 (107093494): neuronal-specific septin-3-like [K16938]
- septin6 (107093509): septin-6 isoform X1 [K16939]
- septin8 (107101833): septin-8 [K16939]
- septin8a (107104784): septin-8-A isoform X1 [K16939]
- zgc:63587 (107089674): septin-2 [K16942]
- 107089958: septin-2-like [K16942]
- zgc:101810 (107085266): actin-related protein 2-like [K17260]
- 107095754: actin-related protein 2-B [K17260]
- shc2 (107085719): SHC-transforming protein 2 [K17447]
- shc3 (107085834): SHC-transforming protein 3 [K17448]
- shc4 (107085339): SHC-transforming protein 4 isoform X1 [K17449]
- 107086438: actin-related protein 3 [K18584]
- actr3 (107098718): actin-related protein 3 [K18584]
- elmo2 (107097885): engulfment and cell motility protein 2 [K18985]
- elmo3 (107084309): engulfment and cell motility protein 3 [K19241]
- dnm2a (107093407): dynamin-2 isoform X1 [K23484; EC 3.6.5.5]
- dnm2b (107101485): dynamin-2-like isoform X1 [K23484; EC 3.6.5.5]
- 107088342: neural Wiskott-Aldrich syndrome protein-like isoform X1 [K23612]
- wasl (107092182): neural Wiskott-Aldrich syndrome protein [K23612]
- si:dkey-197j19.6 (107094012): neural Wiskott-Aldrich syndrome protein-like [K23612]

The pathway described above: Bacterial invasion of epithelial cells - Cyprinodon variegatus (sheepshead minnow)
KEGG pathway cvg05100
Class: Human Diseases > Infectious disease: bacterial
